Pathway: Valine, leucine and isoleucine degradation - Corynebacterium breve
KEGG pathway cbre00280
Organism: Corynebacterium breve (Prokaryotes > Bacteria > Actinomycetota > Corynebacterium)
Projected from a reference pathway through KEGG orthologs, so not all of it need apply to this organism.
Class: Metabolism > Amino acid metabolism

Reactions
- L-Leucine <=> 4-Methyl-2-oxopentanoate. L-Leucine + 2-Oxoglutarate <=> 4-Methyl-2-oxopentanoate + L-Glutamate (R01090, EC 2.6.1.42). Catalysed by branched-chain amino acid aminotransferase: QP027_07665.
- Enzyme N6-(dihydrolipoyl)lysine => Enzyme N6-(lipoyl)lysine. Enzyme N6-(dihydrolipoyl)lysine + NAD+ <=> Enzyme N6-(lipoyl)lysine + NADH + H+ (R07618, EC 1.8.1.4). Catalysed by dihydrolipoyl dehydrogenase: lpdA (QP027_00845).
- 3-Methylcrotonyl-CoA => 3-Methylglutaconyl-CoA. ATP + 3-Methylcrotonyl-CoA + HCO3- <=> ADP + Orthophosphate + 3-Methylglutaconyl-CoA (R04138, EC 6.4.1.4). Catalysed by 3-methylcrotonyl-CoA carboxylase beta subunit: QP027_03050.
- Propanoyl-CoA => (S)-Methylmalonyl-CoA. ATP + Propanoyl-CoA + HCO3- <=> ADP + Orthophosphate + (S)-Methylmalonyl-CoA (R01859, EC 6.4.1.3). Catalysed by acetyl-CoA/propionyl-CoA/long-chain acyl-CoA carboxylase, biotin carboxylase, biotin carboxyl carrier protein: QP027_02125, QP027_03055; propionyl-CoA/long-chain acyl-CoA carboxylase carboxyl transferase subunit: QP027_02165, QP027_02240; acyl-CoA carboxylase epsilon subunit: QP027_02160.
- (S)-2-Methylbutanoyl-CoA => 2-Methylbut-2-enoyl-CoA. (S)-2-Methylbutanoyl-CoA + Acceptor <=> 2-Methylbut-2-enoyl-CoA + Reduced acceptor (R03172, EC 1.3.8.5). Catalysed by short-chain 2-methylacyl-CoA dehydrogenase: QP027_03060.
- Acetyl-CoA <=> Acetoacetyl-CoA. 2 Acetyl-CoA <=> CoA + Acetoacetyl-CoA (R00238, EC 2.3.1.9). Catalysed by acetyl-CoA C-acetyltransferase: QP027_03090, QP027_08625, QP027_11140, QP027_11305.
- 2-Methylpropanoyl-CoA => 2-Methylprop-2-enoyl-CoA. 2-Methylpropanoyl-CoA + Acceptor <=> 2-Methylprop-2-enoyl-CoA + Reduced acceptor (R02661, EC 1.3.8.5). Catalysed by short-chain 2-methylacyl-CoA dehydrogenase: QP027_03060.
- Acetoacetate <=> Acetoacetyl-CoA. Succinyl-CoA + Acetoacetate <=> Succinate + Acetoacetyl-CoA (R00410, EC 2.8.3.5). Catalysed by 3-oxoacid CoA-transferase: QP027_11160; 3-oxoacid CoA-transferase subunit A: QP027_03080, QP027_08615; 3-oxoacid CoA-transferase subunit B: QP027_03085, QP027_08610.
- L-Valine <=> 3-Methyl-2-oxobutanoic acid. L-Valine + 2-Oxoglutarate <=> 3-Methyl-2-oxobutanoic acid + L-Glutamate (R01214, EC 2.6.1.42). Catalysed by branched-chain amino acid aminotransferase: QP027_07665.
- L-Isoleucine <=> (S)-3-Methyl-2-oxopentanoic acid. L-Isoleucine + 2-Oxoglutarate <=> (S)-3-Methyl-2-oxopentanoic acid + L-Glutamate (R02199, EC 2.6.1.42). Catalysed by branched-chain amino acid aminotransferase: QP027_07665.
